Cell division > meiotic recombination > meiotic crossover > FANCM-MHF DNA remodeling complex > component MHF2
Zea mays, MapMan bin assignment (MapMan store resource 537)

Identifier: 13.3.5.4.3
Parent bin: Cell division > meiotic recombination > meiotic crossover > FANCM-MHF DNA remodeling complex

Genes assigned to this bin (1):
- Zm00001d003274
